Path2Models BMID000000140508: Primary bile acid biosynthesis
Organism: Methylobacterium extorquens (strain ATCC 14718 / DSM 1338 / AM1)
2 reactions and 1 gene.
The model assigns no subsystems; reactions are grouped by the KEGG pathway of their KEGG reaction, so a group may be only a fragment of its pathway. Arrows are two-way because the pipeline did not curate directions.

1. Glycocholate amidohydrolase (MNXR5927_i), EC 3.5.1.24
   glycocholate + H2O <=> glycine + cholate  (intracellular)
   Genes: Mex_1p4190

2. Taurocholate amidohydrolase (MNXR35763_i), EC 3.5.1.24
   H2O + Taurocholate <=> taurine + cholate  (intracellular)
   Genes: Mex_1p4190